EMBL GEMs Chlamydia ibidis 10 1398 6: Transport, Outer Membrane Porin
Organism: Chlamydia ibidis 10 1398 6
20 reactions and 1 gene.
The model file names no subsystems; reactions are grouped by the subsystem or pathway that their identifiers have in BiGG, VMH, KEGG or MetaCyc, so a group may be only a fragment of its pathway.

1. Acetate transport via diffusion (extracellular to periplasm) (ACtex)
   Acetate [extracellular space] <=> Acetate [periplasm]

2. L-aspartate transport via diffusion (extracellular to periplasm) (ASPtex)
   L-Aspartate [extracellular space] <=> L-Aspartate [periplasm]

3. Iron (II) transport via diffusion (extracellular to periplasm) (FE2tex)
   Fe2+ [extracellular space] <=> Fe2+ [periplasm]

4. Iron (III) transport via diffusion (extracellular to periplasm) (FE3tex)
   Fe3+ [extracellular space] <=> Fe3+ [periplasm]

5. Fumarate transport via diffusion (extracellular to periplasm) (FUMtex)
   Fumarate [extracellular space] <=> Fumarate [periplasm]

6. D-glucose 1-phosphate transport via diffusion (G1Ptex)
   D-Glucose 1-phosphate [extracellular space] <=> D-Glucose 1-phosphate [periplasm]

7. Glycero-3-phosphoethanolamine transport via diffusion (extracellular to periplasm) (G3PEtex)
   Sn-Glycero-3-phosphoethanolamine [extracellular space] <=> Sn-Glycero-3-phosphoethanolamine [periplasm]

8. Glycerophoglycerol transport via diffusion (extracellular to periplasm) (G3PGtex)
   Glycerophosphoglycerol [extracellular space] <=> Glycerophosphoglycerol [periplasm]

9. D-galactose 1-phosphate transport via diffusion (extracellular to periplasm) (GAL1Ptex)
   Alpha-D-Galactose 1-phosphate [extracellular space] <=> Alpha-D-Galactose 1-phosphate [periplasm]

10. D-galactose transport via diffusion (extracellular to periplasm) (GALtex)
   D-Galactose [extracellular space] <=> D-Galactose [periplasm]

11. Glucose transport via diffusion (extracellular to periplasm) (GLCtex)
   D-Glucose [extracellular space] <=> D-Glucose [periplasm]

12. H2O transport via diffusion (extracellular to periplasm) (H2Otex)
   H2O [extracellular space] <=> H2O [periplasm]
   Genes: WP_020370699.1 (can also be spontaneous)

13. L-methionine transport via diffusion (extracellular to periplasm) (METtex)
   L-Methionine [extracellular space] <=> L-Methionine [periplasm]

14. Ammonia transport via diffusion (extracellular to periplasm) (NH4tex)
   Ammonium [extracellular space] <=> Ammonium [periplasm]
   Genes: none (spontaneous)

15. Oxaloacetate transport via diffusion extracellular to periplasm (OAAtex), EC 5.3.2.2
   Oxaloacetate [extracellular space] <=> Oxaloacetate [periplasm]

16. Orotate transport via diffusion (extracellular to periplasm) (OROTtex)
   Orotate [extracellular space] <=> Orotate [periplasm]

17. Phosphate transport via diffusion (extracellular to periplasm) (PItex)
   Phosphate [extracellular space] <=> Phosphate [periplasm]

18. Shikimate transport via diffusion (extracellular to periplasm) (SKMtex)
   Shikimate [extracellular space] <=> Shikimate [periplasm]

19. Sulfate transport via diffusion (extracellular to periplasm) (SO4tex)
   Sulfate [extracellular space] <=> Sulfate [periplasm]

20. Succinate transport via diffusion (extracellular to periplasm) (SUCCtex)
   Succinate [extracellular space] <=> Succinate [periplasm]